S-adenosyl-L-methionine biosynthesis in Tepidimonas thermarum

Class: Amino-acid biosynthesis. Proteins placed by automatic annotation (unreviewed entries).

Sub-pathway: S-adenosyl-L-methionine from L-methionine
Step 1 of 1: methionine adenosyltransferase (EC 2.5.1.6). Genes: metK (Tther_01872, A0A554WYT7)
  L-methionine + ATP + H2O = S-adenosyl-L-methionine + phosphate + diphosphate [RHEA:21080]
